# Vesicle trafficking > post-Golgi trafficking > vesicle tethering > RAB-GTPase activities > B-class RAB GTPase

Organism: Olea europaea
Source: MapMan bin assignment (PLAZA 5.0)

Genes assigned to this bin (2):
- Oeu020043.2
- Oeu019500.1

Identifier: 22.3.4.1.2
Parent bin: Vesicle trafficking > post-Golgi trafficking > vesicle tethering > RAB-GTPase activities
